Organism: Anaerobutyricum hallii EH1, genome GCF_900209925.1 (Clostridia); 1 of 11 orthologous groups of one pathway present.

- Upp, Uracil phosphoribosyltransferase (COG0035; EC 2.4.2.9): EHLA_RS13560 (WP_096241159.1, 209 aa)
Not found in this genome: Cdd (COG0295), SsnA (COG0402), PyrR (COG2065), Udk (COG0572), DeoA (COG0213), NrdB (COG0208), NrdA (COG0209), Tdk (COG1435), Udp (COG2820), URH1 (COG1957)

Pathway or system: Pyrimidine salvage.
